Organism: Brassica oleracea
Source: PlantRegMap (part 1 of 2)

Genes with the motif in their promoter (2157):
cox2-1, LOC106292221, LOC106292272, LOC106292295, LOC106292298, LOC106292309, LOC106292316, LOC106292317, LOC106292345, LOC106292366, LOC106292378, LOC106292390, LOC106292411, LOC106292498, LOC106292507, LOC106292513, LOC106292514, LOC106292541, LOC106292577, LOC106292604, LOC106292737, LOC106292743, LOC106292756, LOC106292758, LOC106292766,
LOC106292791, LOC106292796, LOC106292822, LOC106292916, LOC106292920, LOC106292966, LOC106293007, LOC106293009, LOC106293021, LOC106293111, LOC106293112, LOC106293188, LOC106293227, LOC106293249, LOC106293251, LOC106293256, LOC106293258, LOC106293271, LOC106293287, LOC106293292, LOC106293327, LOC106293358, LOC106293501, LOC106293530, LOC106293535,
LOC106293558, LOC106293565, LOC106293617, LOC106293636, LOC106293715, LOC106293741, LOC106293749, LOC106293783, LOC106293811, LOC106293842, LOC106293844, LOC106293853, LOC106293902, LOC106293951, LOC106293969, LOC106293996, LOC106294005, LOC106294017, LOC106294080, LOC106294081, LOC106294093, LOC106294094, LOC106294131, LOC106294132, LOC106294156,
LOC106294158, LOC106294171, LOC106294206, LOC106294220, LOC106294225, LOC106294250, LOC106294262, LOC106294278, LOC106294293, LOC106294352, LOC106294357, LOC106294358, LOC106294361, LOC106294394, LOC106294417, LOC106294432, LOC106294434, LOC106294472, LOC106294473, LOC106294510, LOC106294591, LOC106294592, LOC106294614, LOC106294615, LOC106294617,
LOC106294618, LOC106294636, LOC106294663, LOC106294685, LOC106294718, LOC106294727, LOC106294745, LOC106294755, LOC106294764, LOC106294779, LOC106294802, LOC106294815, LOC106294821, LOC106294824, LOC106294838, LOC106294841, LOC106294863, LOC106294902, LOC106294936, LOC106294965, LOC106294967, LOC106294980, LOC106294991, LOC106295010, LOC106295025,
LOC106295051, LOC106295058, LOC106295066, LOC106295112, LOC106295195, LOC106295197, LOC106295223, LOC106295257, LOC106295284, LOC106295316, LOC106295329, LOC106295377, LOC106295398, LOC106295452, LOC106295471, LOC106295483, LOC106295493, LOC106295502, LOC106295537, LOC106295618, LOC106295738, LOC106295778, LOC106295822, LOC106295828, LOC106295837,
LOC106295851, LOC106295856, LOC106295869, LOC106295923, LOC106295959, LOC106295974, LOC106296000, LOC106296008, LOC106296026, LOC106296048, LOC106296051, LOC106296063, LOC106296069, LOC106296071, LOC106296082, LOC106296124, LOC106296169, LOC106296206, LOC106296226, LOC106296247, LOC106296268, LOC106296284, LOC106296326, LOC106296340, LOC106296447,
LOC106296478, LOC106296575, LOC106296577, LOC106296609, LOC106296616, LOC106296634, LOC106296635, LOC106296754, LOC106296828, LOC106296843, LOC106296847, LOC106296888, LOC106296924, LOC106296932, LOC106296934, LOC106296949, LOC106296978, LOC106296985, LOC106296992, LOC106297002, LOC106297067, LOC106297068, LOC106297076, LOC106297090, LOC106297154,
LOC106297160, LOC106297171, LOC106297187, LOC106297232, LOC106297235, LOC106297295, LOC106297298, LOC106297307, LOC106297317, LOC106297333, LOC106297346, LOC106297355, LOC106297365, LOC106297380, LOC106297402, LOC106297425, LOC106297487, LOC106297514, LOC106297531, LOC106297537, LOC106297542, LOC106297550, LOC106297552, LOC106297558, LOC106297583,
LOC106297607, LOC106297614, LOC106297644, LOC106297646, LOC106297663, LOC106297678, LOC106297710, LOC106297772, LOC106297781, LOC106297794, LOC106297836, LOC106297838, LOC106297856, LOC106297903, LOC106297905, LOC106298006, LOC106298053, LOC106298084, LOC106298118, LOC106298124, LOC106298137, LOC106298167, LOC106298170, LOC106298171, LOC106298193,
LOC106298212, LOC106298214, LOC106298256, LOC106298367, LOC106298414, LOC106298492, LOC106298494, LOC106298496, LOC106298501, LOC106298525, LOC106298552, LOC106298571, LOC106298649, LOC106298651, LOC106298656, LOC106298708, LOC106298734, LOC106298753, LOC106298760, LOC106298800, LOC106298870, LOC106298913, LOC106298958, LOC106299019, LOC106299059,
LOC106299061, LOC106299065, LOC106299068, LOC106299075, LOC106299081, LOC106299085, LOC106299115, LOC106299116, LOC106299127, LOC106299207, LOC106299209, LOC106299229, LOC106299231, LOC106299282, LOC106299287, LOC106299345, LOC106299480, LOC106299515, LOC106299539, LOC106299644, LOC106299691, LOC106299708, LOC106299725, LOC106299731, LOC106299733,
LOC106299771, LOC106299775, LOC106299784, LOC106299795, LOC106299801, LOC106299820, LOC106299835, LOC106299845, LOC106299860, LOC106300005, LOC106300018, LOC106300051, LOC106300054, LOC106300055, LOC106300069, LOC106300185, LOC106300211, LOC106300259, LOC106300371, LOC106300377, LOC106300387, LOC106300394, LOC106300426, LOC106300436, LOC106300447,
LOC106300463, LOC106300489, LOC106300492, LOC106300506, LOC106300515, LOC106300525, LOC106300552, LOC106300554, LOC106300606, LOC106300612, LOC106300649, LOC106300680, LOC106300694, LOC106300792, LOC106300822, LOC106300837, LOC106300848, LOC106300918, LOC106300931, LOC106300940, LOC106300970, LOC106300971, LOC106301011, LOC106301044, LOC106301093,
LOC106301134, LOC106301150, LOC106301156, LOC106301171, LOC106301194, LOC106301237, LOC106301258, LOC106301266, LOC106301288, LOC106301309, LOC106301327, LOC106301372, LOC106301389, LOC106301441, LOC106301442, LOC106301443, LOC106301450, LOC106301467, LOC106301577, LOC106301579, LOC106301584, LOC106301601, LOC106301619, LOC106301623, LOC106301650,
LOC106301652, LOC106301656, LOC106301696, LOC106301734, LOC106301735, LOC106301743, LOC106301805, LOC106301857, LOC106301891, LOC106301920, LOC106301944, LOC106301945, LOC106301947, LOC106302105, LOC106302160, LOC106302188, LOC106302210, LOC106302219, LOC106302252, LOC106302253, LOC106302269, LOC106302276, LOC106302293, LOC106302312, LOC106302314,
LOC106302315, LOC106302355, LOC106302378, LOC106302398, LOC106302407, LOC106302408, LOC106302447, LOC106302456, LOC106302463, LOC106302468, LOC106302470, LOC106302523, LOC106302537, LOC106302554, LOC106302580, LOC106302655, LOC106302667, LOC106302679, LOC106302697, LOC106302727, LOC106302729, LOC106302840, LOC106302861, LOC106302883, LOC106302892,
LOC106302896, LOC106302914, LOC106302927, LOC106302939, LOC106302969, LOC106302977, LOC106303035, LOC106303048, LOC106303052, LOC106303082, LOC106303093, LOC106303112, LOC106303136, LOC106303157, LOC106303175, LOC106303194, LOC106303240, LOC106303312, LOC106303371, LOC106303382, LOC106303398, LOC106303399, LOC106303409, LOC106303441, LOC106303443,
LOC106303449, LOC106303515, LOC106303533, LOC106303604, LOC106303684, LOC106303700, LOC106303713, LOC106303721, LOC106303724, LOC106303750, LOC106303763, LOC106303779, LOC106303830, LOC106303847, LOC106303872, LOC106303883, LOC106303884, LOC106303899, LOC106303936, LOC106303956, LOC106303973, LOC106303986, LOC106304011, LOC106304034, LOC106304056,
LOC106304059, LOC106304072, LOC106304119, LOC106304124, LOC106304125, LOC106304144, LOC106304157, LOC106304172, LOC106304191, LOC106304193, LOC106304263, LOC106304277, LOC106304291, LOC106304305, LOC106304330, LOC106304350, LOC106304368, LOC106304390, LOC106304417, LOC106304511, LOC106304542, LOC106304559, LOC106304563, LOC106304582, LOC106304608,
LOC106304648, LOC106304653, LOC106304662, LOC106304712, LOC106304719, LOC106304726, LOC106304807, LOC106304837, LOC106304879, LOC106304897, LOC106304913, LOC106304958, LOC106304990, LOC106305029, LOC106305122, LOC106305129, LOC106305137, LOC106305138, LOC106305159, LOC106305212, LOC106305216, LOC106305301, LOC106305340, LOC106305349, LOC106305370,
LOC106305388, LOC106305422, LOC106305483, LOC106305521, LOC106305529, LOC106305554, LOC106305591, LOC106305595, LOC106305622, LOC106305638, LOC106305664, LOC106305668, LOC106305671, LOC106305672, LOC106305777, LOC106305779, LOC106305797, LOC106305832, LOC106305868, LOC106305891, LOC106305965, LOC106305972, LOC106305979, LOC106306002, LOC106306025,
LOC106306031, LOC106306054, LOC106306096, LOC106306122, LOC106306129, LOC106306138, LOC106306147, LOC106306155, LOC106306184, LOC106306201, LOC106306224, LOC106306311, LOC106306364, LOC106306400, LOC106306437, LOC106306439, LOC106306467, LOC106306472, LOC106306515, LOC106306531, LOC106306541, LOC106306566, LOC106306579, LOC106306607, LOC106306608,
LOC106306677, LOC106306686, LOC106306700, LOC106306754, LOC106306771, LOC106306774, LOC106306777, LOC106306786, LOC106306793, LOC106306796, LOC106306833, LOC106306854, LOC106306929, LOC106306963, LOC106306987, LOC106307012, LOC106307075, LOC106307121, LOC106307133, LOC106307134, LOC106307136, LOC106307165, LOC106307213, LOC106307226, LOC106307294,
LOC106307303, LOC106307323, LOC106307342, LOC106307343, LOC106307420, LOC106307426, LOC106307461, LOC106307462, LOC106307512, LOC106307515, LOC106307542, LOC106307558, LOC106307568, LOC106307571, LOC106307607, LOC106307651, LOC106307652, LOC106307653, LOC106307667, LOC106307677, LOC106307721, LOC106307740, LOC106307741, LOC106307786, LOC106307809,
LOC106307813, LOC106307829, LOC106307835, LOC106307844, LOC106307873, LOC106307879, LOC106307884, LOC106307885, LOC106307886, LOC106307922, LOC106308023, LOC106308071, LOC106308085, LOC106308088, LOC106308128, LOC106308169, LOC106308176, LOC106308246, LOC106308258, LOC106308321, LOC106308324, LOC106308325, LOC106308360, LOC106308472, LOC106308487,
LOC106308496, LOC106308510, LOC106308535, LOC106308548, LOC106308550, LOC106308570, LOC106308603, LOC106308607, LOC106308632, LOC106308642, LOC106308691, LOC106308702, LOC106308736, LOC106308787, LOC106308822, LOC106308834, LOC106308838, LOC106308841, LOC106308856, LOC106308858, LOC106308862, LOC106308867, LOC106308873, LOC106308876, LOC106308928,
LOC106308929, LOC106308964, LOC106309013, LOC106309018, LOC106309028, LOC106309071, LOC106309091, LOC106309094, LOC106309098, LOC106309182, LOC106309202, LOC106309221, LOC106309229, LOC106309230, LOC106309232, LOC106309240, LOC106309247, LOC106309328, LOC106309346, LOC106309368, LOC106309416, LOC106309438, LOC106309487, LOC106309549, LOC106309574,
LOC106309576, LOC106309593, LOC106309595, LOC106309600, LOC106309604, LOC106309615, LOC106309686, LOC106309703, LOC106309768, LOC106309849, LOC106309857, LOC106309860, LOC106309865, LOC106309895, LOC106309915, LOC106309946, LOC106310033, LOC106310040, LOC106310078, LOC106310091, LOC106310096, LOC106310103, LOC106310129, LOC106310131, LOC106310150,
LOC106310165, LOC106310168, LOC106310218, LOC106310280, LOC106310304, LOC106310318, LOC106310341, LOC106310342, LOC106310383, LOC106310402, LOC106310430, LOC106310440, LOC106310442, LOC106310499, LOC106310543, LOC106310558, LOC106310580, LOC106310593, LOC106310616, LOC106310688, LOC106310788, LOC106310841, LOC106310850, LOC106310911, LOC106310946,
LOC106311016, LOC106311027, LOC106311058, LOC106311059, LOC106311063, LOC106311077, LOC106311096, LOC106311100, LOC106311144, LOC106311161, LOC106311174, LOC106311176, LOC106311243, LOC106311305, LOC106311309, LOC106311324, LOC106311327, LOC106311366, LOC106311388, LOC106311414, LOC106311423, LOC106311434, LOC106311437, LOC106311439, LOC106311450,
LOC106311517, LOC106311525, LOC106311564, LOC106311565, LOC106311598, LOC106311600, LOC106311702, LOC106311710, LOC106311745, LOC106311859, LOC106311884, LOC106311969, LOC106311971, LOC106311992, LOC106311993, LOC106312002, LOC106312008, LOC106312054, LOC106312058, LOC106312065, LOC106312085, LOC106312091, LOC106312094, LOC106312155, LOC106312162,
LOC106312191, LOC106312195, LOC106312231, LOC106312262, LOC106312276, LOC106312303, LOC106312304, LOC106312328, LOC106312407, LOC106312419, LOC106312431, LOC106312498, LOC106312504, LOC106312508, LOC106312517, LOC106312518, LOC106312536, LOC106312578, LOC106312581, LOC106312603, LOC106312632, LOC106312644, LOC106312653, LOC106312659, LOC106312672,
LOC106312725, LOC106312769, LOC106312772, LOC106312778, LOC106312852, LOC106312855, LOC106312866, LOC106312950, LOC106312964, LOC106313018, LOC106313048, LOC106313053, LOC106313093, LOC106313118, LOC106313139, LOC106313161, LOC106313200, LOC106313207, LOC106313235, LOC106313247, LOC106313287, LOC106313288, LOC106313301, LOC106313336, LOC106313379,
LOC106313382, LOC106313395, LOC106313463, LOC106313528, LOC106313563, LOC106313578, LOC106313581, LOC106313626, LOC106313633, LOC106313666, LOC106313669, LOC106313709, LOC106313740, LOC106313758, LOC106313819, LOC106313847, LOC106313848, LOC106313905, LOC106313908, LOC106313913, LOC106313918, LOC106313924, LOC106313928, LOC106313931, LOC106313940,
LOC106314039, LOC106314058, LOC106314108, LOC106314154, LOC106314166, LOC106314212, LOC106314227, LOC106314255, LOC106314262, LOC106314263, LOC106314279, LOC106314290, LOC106314295, LOC106314338, LOC106314347, LOC106314364, LOC106314385, LOC106314412, LOC106314425, LOC106314429, LOC106314433, LOC106314438, LOC106314458, LOC106314461, LOC106314482,
LOC106314603, LOC106314613, LOC106314620, LOC106314659, LOC106314674, LOC106314693, LOC106314697, LOC106314785, LOC106314790, LOC106314791, LOC106314833, LOC106314846, LOC106314886, LOC106314913, LOC106314981, LOC106314994, LOC106315005, LOC106315020, LOC106315063, LOC106315080, LOC106315106, LOC106315113, LOC106315198, LOC106315239, LOC106315260,
LOC106315298, LOC106315316, LOC106315360, LOC106315492, LOC106315497, LOC106315533, LOC106315553, LOC106315577, LOC106315590, LOC106315599, LOC106315601, LOC106315627, LOC106315635, LOC106315643, LOC106315652, LOC106315711, LOC106315734, LOC106315747, LOC106315776, LOC106315783, LOC106315839, LOC106315843, LOC106315868, LOC106315909, LOC106315920,
LOC106315929, LOC106315946, LOC106315957, LOC106315989, LOC106316000, LOC106316057, LOC106316062, LOC106316065, LOC106316076, LOC106316078, LOC106316090, LOC106316091, LOC106316093, LOC106316117, LOC106316122, LOC106316142, LOC106316151, LOC106316181, LOC106316199, LOC106316205, LOC106316208, LOC106316216, LOC106316235, LOC106316239, LOC106316261,
LOC106316275, LOC106316280, LOC106316314, LOC106316335, LOC106316339, LOC106316409, LOC106316463, LOC106316464, LOC106316474, LOC106316558, LOC106316573, LOC106316581, LOC106316584, LOC106316591, LOC106316596, LOC106316610, LOC106316679, LOC106316695, LOC106316699, LOC106316720, LOC106316727, LOC106316740, LOC106316846, LOC106316859, LOC106316869,
LOC106316874, LOC106316973, LOC106316988, LOC106316993, LOC106317010, LOC106317028, LOC106317058, LOC106317120, LOC106317238, LOC106317246, LOC106317301, LOC106317320, LOC106317323, LOC106317429, LOC106317433, LOC106317449, LOC106317529, LOC106317596, LOC106317625, LOC106317627, LOC106317651, LOC106317664, LOC106317667, LOC106317689, LOC106317697,
LOC106317700, LOC106317730, LOC106317731, LOC106317741, LOC106317754, LOC106317757, LOC106317800, LOC106317801, LOC106317803, LOC106317820, LOC106317827, LOC106317834, LOC106317836, LOC106317866, LOC106317898, LOC106317925, LOC106317926, LOC106317985, LOC106317986, LOC106318024, LOC106318049, LOC106318073, LOC106318165, LOC106318189, LOC106318215,
LOC106318252, LOC106318260, LOC106318270, LOC106318313, LOC106318332, LOC106318354, LOC106318420, LOC106318459, LOC106318489, LOC106318516, LOC106318517, LOC106318551, LOC106318577, LOC106318625, LOC106318653, LOC106318715, LOC106318723, LOC106318726, LOC106318787, LOC106318788, LOC106318797, LOC106318991, LOC106318998, LOC106319001, LOC106319008

Regulon: LOC106300255 targets
